Aquicella lusitana SGT-39
=========================

Carbohydrate-active enzymes of this genome, by CAZy family (locus or protein name [GenBank protein]).
Taxonomy ID: 254246
Lineage: cellular organisms; Bacteria; Pseudomonadati; Pseudomonadota; Gammaproteobacteria; Legionellales; Coxiellaceae; Aquicella
Glycoside Hydrolases (GH) in 17 proteins; GlycosylTransferases (GT) in 23 proteins; Carbohydrate Esterases (CE) in 3 proteins; Carbohydrate-Binding Modules (CBM) in 2 proteins

GH3
  AQULUS_16770 (Nagz_2) [VVC73917.1]
  AQULUS_11010 (Nagz_1) [VVC73362.1]
GH5
  AQULUS_12960 (CelE) [VVC73553.1]
GH15
  AQULUS_12390 (fragment) [VVC73496.1]
GH18
  AQULUS_16920 [VVC73931.1]
  AQULUS_00260 (ChiA) [VVC72316.1]
  AQULUS_08720 (YdhD) [VVC73141.1]
GH23
  AQULUS_10210 (Mltd_2) [VVC73286.1]
  AQULUS_02040 (Mltd_1) (fragment) [VVC72492.1]
GH23+CBM50+CBM50+CBM50
  AQULUS_10830 (Mltd_3) [VVC73344.1]
GH37
  AQULUS_02890 (TreA) [VVC72576.1]
GH73
  AQULUS_23390 (FlgJ) [VVC74573.1]
GH102
  AQULUS_22030 (MltA) [VVC74437.1]
GH103
  AQULUS_08230 (MltB) [VVC73092.1]
GHnc
  AQULUS_24110 [VVC74645.1]
  AQULUS_08220 [VVC73091.1]
  AQULUS_02030 [VVC72491.1]
GT2
  AQULUS_05590 [VVC72835.1]
  AQULUS_08100 (ArnC) [VVC73079.1]
  AQULUS_05400 (PimF) [VVC72816.1]
  AQULUS_05250 (EpsJ) [VVC72801.1]
  AQULUS_07200 [VVC72994.1]
  AQULUS_13600 [VVC73613.1]
  AQULUS_05670 (PgaC) [VVC72843.1]
  AQULUS_08920 [VVC73160.1]
GT4
  AQULUS_04830 (fragment) [VVC72762.1]
  AQULUS_05150 (KanE) [VVC72791.1]
  AQULUS_05860 (PimB) [VVC72862.1]
  AQULUS_06880 (Msha_2) [VVC72962.1]
  AQULUS_05940 (EpsD) [VVC72870.1]
  AQULUS_05930 (Msha_1) [VVC72869.1]
  AQULUS_01070 (RfaG) [VVC72397.1]
GT9
  AQULUS_01730 (RfaF) (fragment) [VVC72461.1]
  AQULUS_01740 (RfaC) [VVC72462.1]
GT19
  AQULUS_14520 (LpxB) [VVC73704.1]
GT28
  AQULUS_06990 (MurG) [VVC72973.1]
GT30
  AQULUS_03180 (WaaA) [VVC72605.1]
GT51
  AQULUS_17460 (MrcA) [VVC73984.1]
GT119
  AQULUS_06980 (FtsW) [VVC72972.1]
  AQULUS_08240 (MrdB) [VVC73093.1]
CE4
  AQULUS_01620 (PgdA) [VVC72450.1]
CE9
  AQULUS_03930 (NagA) [VVC72679.1]
CE11
  AQULUS_07080 (LpxC) [VVC72982.1]
CBM50
  AQULUS_08670 (NlpD) [VVC73136.1]